Pathway: Lipoic acid metabolism - Geobacillus zalihae
KEGG pathway gza00785
Organism: Geobacillus zalihae (Prokaryotes > Bacteria > Bacilli > Geobacillus)
Projected from a reference pathway through KEGG orthologs, so not all of it need apply to this organism.
Class: Metabolism > Metabolism of cofactors and vitamins

[Pyruvate oxidation, pyruvate => acetyl-CoA (module M00307, complete in this genome)]
(1) Pyruvate + Thiamin diphosphate => 2-(alpha-Hydroxyethyl)thiamine diphosphate. Pyruvate + Thiamin diphosphate <=> 2-(alpha-Hydroxyethyl)thiamine diphosphate + CO2 (R00014, EC 1.2.4.1). Catalysed by pyruvate dehydrogenase E1 component subunit alpha: pdhA (IC807_00950), pdhA (IC807_12190); pyruvate dehydrogenase E1 component subunit beta: pdhB (IC807_00955), IC807_12185.
(2) 2-(alpha-Hydroxyethyl)thiamine diphosphate + Enzyme N6-(lipoyl)lysine <=> [Dihydrolipoyllysine-residue acetyltransferase] S-acetyldihydrolipoyllysine + Thiamin diphosphate (R03270, EC 1.2.4.1). Catalysed by pyruvate dehydrogenase E1 component subunit alpha: pdhA; pyruvate dehydrogenase E1 component subunit beta: pdhB, IC807_12185.
(3) [Dihydrolipoyllysine-residue acetyltransferase] S-acetyldihydrolipoyllysine => Acetyl-CoA + Enzyme N6-(dihydrolipoyl)lysine. Acetyl-CoA + Enzyme N6-(dihydrolipoyl)lysine <=> CoA + [Dihydrolipoyllysine-residue acetyltransferase] S-acetyldihydrolipoyllysine (R02569, EC 2.3.1.12). Catalysed by pyruvate dehydrogenase E2 component (dihydrolipoyllysine-residue acetyltransferase): IC807_00960, IC807_02755, IC807_12195, IC807_17190.
* Alternative to steps 1-3: Pyruvate => Acetyl-CoA. Pyruvate + CoA + NAD+ <=> Acetyl-CoA + CO2 + NADH + H+ (R00209, EC 1.2.1.104). Catalysed by pyruvate dehydrogenase E1 component subunit alpha: pdhA; pyruvate dehydrogenase E1 component subunit beta: pdhB, IC807_12185; dihydrolipoyl dehydrogenase: lpdA (IC807_00965), lpdA (IC807_02760), lpdA (IC807_08045); pyruvate dehydrogenase E2 component (dihydrolipoyllysine-residue acetyltransferase): IC807_00960, IC807_02755, IC807_12195, IC807_17190.
(4) Enzyme N6-(dihydrolipoyl)lysine <=> Enzyme N6-(lipoyl)lysine. Enzyme N6-(dihydrolipoyl)lysine + NAD+ <=> Enzyme N6-(lipoyl)lysine + NADH + H+ (R07618, EC 1.8.1.4). Catalysed by dihydrolipoyl dehydrogenase: lpdA.

[Glycine cleavage system (module M00621, complete in this genome)]
(1) Glycine + Lipoylprotein <=> [Protein]-S8-aminomethyldihydrolipoyllysine + CO2 (R03425, EC 1.4.4.2). Catalysed by glycine cleavage system P protein (glycine dehydrogenase) subunit 1: gcvPA (IC807_08280); glycine cleavage system P protein (glycine dehydrogenase) subunit 2: gcvPB (IC807_08275).
(2) [Protein]-S8-aminomethyldihydrolipoyllysine + Tetrahydrofolate <=> Dihydrolipoylprotein + 5,10-Methylenetetrahydrofolate + Ammonia (R04125, EC 2.1.2.10). Catalysed by glycine cleavage system T protein (aminomethyltransferase): gcvT (IC807_08285).
(3) Dihydrolipoylprotein <=> Lipoylprotein. Dihydrolipoylprotein + NAD+ <=> Lipoylprotein + NADH + H+ (R03815, EC 1.8.1.4). Catalysed by dihydrolipoyl dehydrogenase: lpdA.
(4) From the substrate of step 2: Glycine + Tetrahydrofolate => Ammonia + 5,10-Methylenetetrahydrofolate. Glycine + Tetrahydrofolate + NAD+ <=> 5,10-Methylenetetrahydrofolate + Ammonia + CO2 + NADH + H+ (R01221, EC 1.4.1.27). Catalysed by glycine cleavage system P protein (glycine dehydrogenase) subunit 1: gcvPA; glycine cleavage system P protein (glycine dehydrogenase) subunit 2: gcvPB; dihydrolipoyl dehydrogenase: lpdA; glycine cleavage system T protein (aminomethyltransferase): gcvT; glycine cleavage system H protein: gcvH (IC807_11175).

[Lipoic acid biosynthesis, animals and bacteria, octanoyl-ACP => dihydrolipoyl-H => dihydrolipoyl-E2 (module M00883, complete in this genome)]
(1) Octanoyl-[acp] => [Glycine cleavage system H]-N6-octanoyl-L-lysine. Octanoyl-[acp] + Glycine cleavage system H <=> [Glycine cleavage system H]-N6-octanoyl-L-lysine + Acyl-carrier protein (R12428, EC 2.3.1.181). Catalysed by lipoyl(octanoyl) transferase: IC807_08260.
(2) [Glycine cleavage system H]-N6-octanoyl-L-lysine => Dihydrolipoylprotein. [Glycine cleavage system H]-N6-octanoyl-L-lysine + [Fe-S] cluster scaffold protein carrying a [4Fe-4S]2+ cluster + 2 S-Adenosyl-L-methionine + 2 Reduced [2Fe-2S] ferredoxin + 8 H+ <=> Dihydrolipoylprotein + [Fe-S] cluster scaffold protein + 2 Hydrogen sulfide + 4 Fe2+ + 2 L-Methionine + 2 5'-Deoxyadenosine + 2 Oxidized [2Fe-2S] ferredoxin (R12424, EC 2.8.1.8). Catalysed by lipoyl synthase: lipA (IC807_11020).
(3) Dihydrolipoylprotein => Enzyme N6-(dihydrolipoyl)lysine. Dihydrolipoylprotein + Lipoyl-carrier protein E2 <=> Glycine cleavage system H + Enzyme N6-(dihydrolipoyl)lysine (R12432, EC 2.3.1.204). Catalysed by lipoyl-[GcvH]:protein N-lipoyltransferase: IC807_13100.

[Further reactions]
* [Lipoyl-carrier protein E2]-N6-octanoyl-L-lysine => Enzyme N6-(dihydrolipoyl)lysine. [Lipoyl-carrier protein E2]-N6-octanoyl-L-lysine + [Fe-S] cluster scaffold protein carrying a [4Fe-4S]2+ cluster + 2 S-Adenosyl-L-methionine + 2 Reduced [2Fe-2S] ferredoxin + 8 H+ <=> Enzyme N6-(dihydrolipoyl)lysine + [Fe-S] cluster scaffold protein + 2 Hydrogen sulfide + 4 Fe2+ + 2 L-Methionine + 2 5'-Deoxyadenosine + 2 Oxidized [2Fe-2S] ferredoxin (R12423, EC 2.8.1.8). Catalysed by lipoyl synthase: lipA.
* Links Enzyme N6-(dihydrolipoyl)lysine + 2-Methylpropanoyl-CoA and [Dihydrolipoyllysine-residue (2-methylpropanoyl)transferase] S-(2-methylpropanoyl)dihydrolipoyllysine. 2-Methylpropanoyl-CoA + Enzyme N6-(dihydrolipoyl)lysine <=> CoA + [Dihydrolipoyllysine-residue (2-methylpropanoyl)transferase] S-(2-methylpropanoyl)dihydrolipoyllysine (R02662, EC 2.3.1.168). Catalysed by 2-oxoisovalerate dehydrogenase E2 component (dihydrolipoyl transacylase): IC807_08030.
* Links Enzyme N6-(dihydrolipoyl)lysine + (S)-2-Methylbutanoyl-CoA and [Dihydrolipoyllysine-residue (2-methylpropanoyl)transferase] S-(2-methylbutanoyl)dihydrolipoyllysine. (S)-2-Methylbutanoyl-CoA + Enzyme N6-(dihydrolipoyl)lysine <=> CoA + [Dihydrolipoyllysine-residue (2-methylpropanoyl)transferase] S-(2-methylbutanoyl)dihydrolipoyllysine (R03174, EC 2.3.1.168). Catalysed by 2-oxoisovalerate dehydrogenase E2 component (dihydrolipoyl transacylase): IC807_08030.
* Links Enzyme N6-(dihydrolipoyl)lysine + 3-Methylbutanoyl-CoA and [Dihydrolipoyllysine-residue (2-methylpropanoyl)transferase] S-(3-methylbutanoyl)dihydrolipoyllysine. 3-Methylbutanoyl-CoA + Enzyme N6-(dihydrolipoyl)lysine <=> CoA + [Dihydrolipoyllysine-residue (2-methylpropanoyl)transferase] S-(3-methylbutanoyl)dihydrolipoyllysine (R04097, EC 2.3.1.168). Catalysed by 2-oxoisovalerate dehydrogenase E2 component (dihydrolipoyl transacylase): IC807_08030.
* 2-Oxoglutarate + Thiamin diphosphate => 3-Carboxy-1-hydroxypropyl-ThPP. 2-Oxoglutarate + Thiamin diphosphate <=> 3-Carboxy-1-hydroxypropyl-ThPP + CO2 (R00621, EC 1.2.4.2). Catalysed by 2-oxoglutarate dehydrogenase E1 component: IC807_00785.
* 3-Carboxy-1-hydroxypropyl-ThPP + Enzyme N6-(lipoyl)lysine <=> [Dihydrolipoyllysine-residue succinyltransferase] S-succinyldihydrolipoyllysine + Thiamin diphosphate (R03316, EC 1.2.4.2). Catalysed by 2-oxoglutarate dehydrogenase E1 component: IC807_00785.
* Links Thiamin diphosphate + 3-Methyl-2-oxobutanoic acid and 2-Methyl-1-hydroxypropyl-ThPP. 3-Methyl-2-oxobutanoic acid + Thiamin diphosphate <=> 2-Methyl-1-hydroxypropyl-ThPP + CO2 (R07599, EC 1.2.4.4). Catalysed by 2-oxoisovalerate dehydrogenase E1 component subunit alpha: IC807_08040; 2-oxoisovalerate dehydrogenase E1 component subunit beta: IC807_06145, IC807_08035.
* Links 2-Methyl-1-hydroxypropyl-ThPP + Enzyme N6-(lipoyl)lysine and Thiamin diphosphate + [Dihydrolipoyllysine-residue (2-methylpropanoyl)transferase] S-(2-methylpropanoyl)dihydrolipoyllysine. 2-Methyl-1-hydroxypropyl-ThPP + Enzyme N6-(lipoyl)lysine <=> [Dihydrolipoyllysine-residue (2-methylpropanoyl)transferase] S-(2-methylpropanoyl)dihydrolipoyllysine + Thiamin diphosphate (R07600, EC 1.2.4.4). Catalysed by 2-oxoisovalerate dehydrogenase E1 component subunit alpha: IC807_08040; 2-oxoisovalerate dehydrogenase E1 component subunit beta: IC807_06145, IC807_08035.
* Links Thiamin diphosphate + 4-Methyl-2-oxopentanoate and 3-Methyl-1-hydroxybutyl-ThPP. 4-Methyl-2-oxopentanoate + Thiamin diphosphate <=> 3-Methyl-1-hydroxybutyl-ThPP + CO2 (R07601, EC 1.2.4.4). Catalysed by 2-oxoisovalerate dehydrogenase E1 component subunit alpha: IC807_08040; 2-oxoisovalerate dehydrogenase E1 component subunit beta: IC807_06145, IC807_08035.
* Links 3-Methyl-1-hydroxybutyl-ThPP + Enzyme N6-(lipoyl)lysine and Thiamin diphosphate + [Dihydrolipoyllysine-residue (2-methylpropanoyl)transferase] S-(3-methylbutanoyl)dihydrolipoyllysine. 3-Methyl-1-hydroxybutyl-ThPP + Enzyme N6-(lipoyl)lysine <=> [Dihydrolipoyllysine-residue (2-methylpropanoyl)transferase] S-(3-methylbutanoyl)dihydrolipoyllysine + Thiamin diphosphate (R07602, EC 1.2.4.4). Catalysed by 2-oxoisovalerate dehydrogenase E1 component subunit alpha: IC807_08040; 2-oxoisovalerate dehydrogenase E1 component subunit beta: IC807_06145, IC807_08035.
* Links Thiamin diphosphate + (S)-3-Methyl-2-oxopentanoic acid and 2-Methyl-1-hydroxybutyl-ThPP. (S)-3-Methyl-2-oxopentanoic acid + Thiamin diphosphate <=> 2-Methyl-1-hydroxybutyl-ThPP + CO2 (R07603, EC 1.2.4.4). Catalysed by 2-oxoisovalerate dehydrogenase E1 component subunit alpha: IC807_08040; 2-oxoisovalerate dehydrogenase E1 component subunit beta: IC807_06145, IC807_08035.
* Links 2-Methyl-1-hydroxybutyl-ThPP + Enzyme N6-(lipoyl)lysine and Thiamin diphosphate + [Dihydrolipoyllysine-residue (2-methylpropanoyl)transferase] S-(2-methylbutanoyl)dihydrolipoyllysine. 2-Methyl-1-hydroxybutyl-ThPP + Enzyme N6-(lipoyl)lysine <=> [Dihydrolipoyllysine-residue (2-methylpropanoyl)transferase] S-(2-methylbutanoyl)dihydrolipoyllysine + Thiamin diphosphate (R07604, EC 1.2.4.4). Catalysed by 2-oxoisovalerate dehydrogenase E1 component subunit alpha: IC807_08040; 2-oxoisovalerate dehydrogenase E1 component subunit beta: IC807_06145, IC807_08035.
* [Dihydrolipoyllysine-residue succinyltransferase] S-glutaryldihydrolipoyllysine => Enzyme N6-(dihydrolipoyl)lysine + Glutaryl-CoA. Glutaryl-CoA + Enzyme N6-(dihydrolipoyl)lysine <=> CoA + [Dihydrolipoyllysine-residue succinyltransferase] S-glutaryldihydrolipoyllysine (R02571, EC 2.3.1.61). Catalysed by 2-oxoglutarate dehydrogenase E2 component (dihydrolipoamide succinyltransferase): odhB (IC807_00790).
* [Dihydrolipoyllysine-residue succinyltransferase] S-succinyldihydrolipoyllysine => Succinyl-CoA + Enzyme N6-(dihydrolipoyl)lysine. Succinyl-CoA + Enzyme N6-(dihydrolipoyl)lysine <=> CoA + [Dihydrolipoyllysine-residue succinyltransferase] S-succinyldihydrolipoyllysine (R02570, EC 2.3.1.61). Catalysed by 2-oxoglutarate dehydrogenase E2 component (dihydrolipoamide succinyltransferase): odhB.

[Modules complete in this genome]
* Glycine cleavage system (M00621)
* Pyruvate oxidation, pyruvate => acetyl-CoA (M00307)
* Lipoic acid biosynthesis, animals and bacteria, octanoyl-ACP => dihydrolipoyl-H => dihydrolipoyl-E2 (M00883)
